Viral life cycle - HIV-1 - Enterococcus casseliflavus
KEGG pathway ecas03250
Organism: Enterococcus casseliflavus (Prokaryotes > Bacteria > Bacilli > Enterococcus)
Derived from the reference map by orthology, which does not show that the pathway is active here.
Class: Genetic Information Processing > Information processing in viruses

Genes:
ECBG_01053: cyclophilin type peptidyl-prolyl cis-trans isomerase [K03767; EC 5.2.1.8]
